MapMan bin: Nutrient uptake > other micronutrient homeostasis > metallochaperone activities > nucleotide-dependent metallochaperone *(ZNG2)
Species: Solanum tuberosum
Database: MapMan bin assignment (Mercator4 v7, UniTato)
Identifier: 25.5.6.4
Parent bin: Nutrient uptake > other micronutrient homeostasis > metallochaperone activities

Genes assigned to this bin (2):
- Soltu.DM.03G031640
- Soltu.DM.08G021740
